One subsystem of AGORA2 Lysinibacillus sphaericus OT4b25, a genome-scale metabolic model of Lysinibacillus sphaericus OT4b25, version 2.01: 16 reactions and 23 genes.
Reactions are grouped by the subsystem they have in other AGORA2 strains.

- ATP + 5-Phospho-alpha-D-ribose 1-diphosphate → Diphosphate + 1-(5-Phosphoribosyl)-ATP in the cytoplasm. ATP phosphoribosyltransferase (EC 2.4.2.17), encoded by Lysinibacillus_sphaericus_OT4b25__.RAST.CDS.1400 or (unknown gene and Lysinibacillus_sphaericus_OT4b25__.RAST.CDS.1399).
- Water + 1-(5-Phosphoribosyl)-ATP → proton + Diphosphate + 1-(5-Phosphoribosyl)-AMP in the cytoplasm. phosphoribosyl-ATP pyrophosphatase (EC 3.6.1.31), encoded by Lysinibacillus_sphaericus_OT4b25__.RAST.CDS.1405 and Lysinibacillus_sphaericus_OT4b25__.RAST.CDS.1405.
- Water + 1-(5-Phosphoribosyl)-AMP → 1-(5-Phosphoribosyl)-5-[(5-phosphoribosylamino)methylideneamino]imidazole-4-carboxamide in the cytoplasm. phosphoribosyl-AMP cyclohydrolase (EC 3.5.4.19), encoded by Lysinibacillus_sphaericus_OT4b25__.RAST.CDS.1405 and Lysinibacillus_sphaericus_OT4b25__.RAST.CDS.1405.
- 1-(5-Phosphoribosyl)-5-[(5-phosphoribosylamino)methylideneamino]imidazole-4-carboxamide ⇌ 5-[(5-phospho-1-deoxyribulos-1-ylamino)methylideneamino]-1-(5-phosphoribosyl)imidazole-4-carboxamide in the cytoplasm. 1-(5-phosphoribosyl)-5-[(5-phosphoribosylamino)methylideneamino)imidazole-4-carboxamide isomerase (EC 5.3.1.16), encoded by Lysinibacillus_sphaericus_OT4b25__.RAST.CDS.1992.
- L-glutamine + 5-[(5-phospho-1-deoxyribulos-1-ylamino)methylideneamino]-1-(5-phosphoribosyl)imidazole-4-carboxamide → 5-Amino-1-(5-Phospho-D-ribosyl)imidazole-4-carboxamide + D-erythro-1-(Imidazol-4-yl)glycerol 3-phosphate + L-glutamate + proton in the cytoplasm. Imidazole-glycerol-3-phosphate synthase (EC 2.4.2.-), encoded by Lysinibacillus_sphaericus_OT4b25__.RAST.CDS.1403 and Lysinibacillus_sphaericus_OT4b25__.RAST.CDS.1404.
- D-erythro-1-(Imidazol-4-yl)glycerol 3-phosphate → Water + 3-(Imidazol-4-yl)-2-oxopropyl phosphate in the cytoplasm. imidazoleglycerol-phosphate dehydratase (EC 4.2.1.19), encoded by Lysinibacillus_sphaericus_OT4b25__.RAST.CDS.1402.
- 2-Oxoglutarate + L-Histidinol phosphate ⇌ L-glutamate + 3-(Imidazol-4-yl)-2-oxopropyl phosphate in the cytoplasm. Histidinol-phosphate aminotransferase (EC 2.6.1.9), encoded by Lysinibacillus_sphaericus_OT4b25__.RAST.CDS.3896 and Lysinibacillus_sphaericus_OT4b25__.RAST.CDS.3896.
- Water + L-Histidinol phosphate → L-Histidinol + hydrogenphosphate in the cytoplasm. histidinol-phosphatase (EC 3.1.3.15), encoded by Lysinibacillus_sphaericus_OT4b25__.RAST.CDS.1723.
- L-Histidinol + Nicotinamide adenine dinucleotide ⇌ proton + L-Histidinal + Nicotinamide adenine dinucleotide - reduced in the cytoplasm. L-histidinol:NAD+ oxidoreductase, encoded by Lysinibacillus_sphaericus_OT4b25__.RAST.CDS.1401.
- Water + L-Histidinal + Nicotinamide adenine dinucleotide → 2 proton + L-histidine + Nicotinamide adenine dinucleotide - reduced in the cytoplasm. L-histidinal:NAD+ oxidoreductase, encoded by Lysinibacillus_sphaericus_OT4b25__.RAST.CDS.1401.
- L-histidine → Ammonium + Urocanate in the cytoplasm. Histidase (EC 4.3.1.3), encoded by Lysinibacillus_sphaericus_OT4b25__.RAST.CDS.400.
- Water + Urocanate → 4-Imidazolone-5-propanoate in the cytoplasm. Urocanase (EC 4.2.1.49), encoded by Lysinibacillus_sphaericus_OT4b25__.RAST.CDS.398 or Lysinibacillus_sphaericus_OT4b25__.RAST.CDS.399.
- 4-Imidazolone-5-propanoate + Water → N-Formimidoyl-L-glutamate + proton in the cytoplasm. Imidazolonepropionase (EC 3.5.2.7), encoded by Lysinibacillus_sphaericus_OT4b25__.RAST.CDS.397.
- N-Formimidoyl-L-glutamate + Water + proton → Formamide + L-glutamate in the cytoplasm. formimidoylglutamase (EC 3.5.3.8), encoded by Lysinibacillus_sphaericus_OT4b25__.RAST.CDS.2636 or Lysinibacillus_sphaericus_OT4b25__.RAST.CDS.1490.
- Water + imidazole-4-acetaldehyde + Nicotinamide adenine dinucleotide → 2 proton + imidazol-4-ylacetate + Nicotinamide adenine dinucleotide - reduced in the cytoplasm. Imidazole Acetaldeyde Dehydrogenase (EC 1.2.1.3), encoded by Lysinibacillus_sphaericus_OT4b25__.RAST.CDS.3652 or Lysinibacillus_sphaericus_OT4b25__.RAST.CDS.4571 or Lysinibacillus_sphaericus_OT4b25__.RAST.CDS.709 or Lysinibacillus_sphaericus_OT4b25__.RAST.CDS.2490 or Lysinibacillus_sphaericus_OT4b25__.RAST.CDS.705 or Lysinibacillus_sphaericus_OT4b25__.RAST.CDS.4047.
- Water + Indole-3-acetamide → indole-3-acetate + Ammonium in the cytoplasm. iad[c] amidohydrolase (EC 3.5.1.4), encoded by Lysinibacillus_sphaericus_OT4b25__.RAST.CDS.204.

Genes: Lysinibacillus_sphaericus_OT4b25__.RAST.CDS.1400, Lysinibacillus_sphaericus_OT4b25__.RAST.CDS.1399, Lysinibacillus_sphaericus_OT4b25__.RAST.CDS.2636, Lysinibacillus_sphaericus_OT4b25__.RAST.CDS.1490, Lysinibacillus_sphaericus_OT4b25__.RAST.CDS.400, Lysinibacillus_sphaericus_OT4b25__.RAST.CDS.1401, Lysinibacillus_sphaericus_OT4b25__.RAST.CDS.1723, Lysinibacillus_sphaericus_OT4b25__.RAST.CDS.3896, Lysinibacillus_sphaericus_OT4b25__.RAST.CDS.1403, Lysinibacillus_sphaericus_OT4b25__.RAST.CDS.1404, Lysinibacillus_sphaericus_OT4b25__.RAST.CDS.1402, Lysinibacillus_sphaericus_OT4b25__.RAST.CDS.3652, Lysinibacillus_sphaericus_OT4b25__.RAST.CDS.4571, Lysinibacillus_sphaericus_OT4b25__.RAST.CDS.709, Lysinibacillus_sphaericus_OT4b25__.RAST.CDS.2490, Lysinibacillus_sphaericus_OT4b25__.RAST.CDS.705, Lysinibacillus_sphaericus_OT4b25__.RAST.CDS.4047, Lysinibacillus_sphaericus_OT4b25__.RAST.CDS.204, Lysinibacillus_sphaericus_OT4b25__.RAST.CDS.397, Lysinibacillus_sphaericus_OT4b25__.RAST.CDS.1405, Lysinibacillus_sphaericus_OT4b25__.RAST.CDS.1992, Lysinibacillus_sphaericus_OT4b25__.RAST.CDS.398, Lysinibacillus_sphaericus_OT4b25__.RAST.CDS.399

Subsystem: Histidine metabolism